# Polynucleobacter paneuropaeus AP-Ram-40-B10

Carbohydrate-active enzymes of this genome, by CAZy family (locus or protein name [GenBank protein]).
Taxonomy ID: 2527775
Lineage: cellular organisms; Bacteria; Pseudomonadati; Pseudomonadota; Betaproteobacteria; Burkholderiales; Burkholderiaceae; Polynucleobacter
Glycoside Hydrolases (GH) in 7 proteins; GlycosylTransferases (GT) in 26 proteins; Carbohydrate Esterases (CE) in 1 proteins; Carbohydrate-Binding Modules (CBM) in 2 proteins

GH3 (1): G6669_04330 (NagZ) [QWD39817.1]
GH23 (2): G6669_02020 [QWD40657.1]; G6669_08595 [QWD40577.1]
GH23+CBM50 (1): G6669_05285 [QWD40701.1]
GH33 (1): G6669_04515 [QWD39852.1]
GH102 (1): G6669_00825 [QWD39188.1]
GH103 (1): G6669_04080 [QWD39769.1]
GT2 (6): G6669_04435 [QWD39836.1]; G6669_00645 (fragment) [QWD39154.1]; G6669_00640 (fragment) [QWD39045.1]; G6669_08255 [QWD40514.1]; G6669_01575 [QWD39321.1]; G6669_08250 [QWD40513.1]
GT4 (2): G6669_05425 [QWD40014.1]; G6669_00705 [QWD39165.1]
GT9 (4): G6669_02830 (WaaF) [QWD39547.1]; G6669_08260 [QWD40515.1]; G6669_01345 (WaaC) [QWD39280.1]; G6669_07365 [QWD40736.1]
GT11 (1): G6669_01570 [QWD39320.1]
GT19 (1): G6669_07480 (LpxB) [QWD40375.1]
GT28 (1): G6669_00910 (MurG) [QWD40634.1]
GT30 (1): G6669_02960 [QWD39571.1]
GT41 (1): G6669_02925 (fragment) [QWD39564.1]
GT51 (2): G6669_01175 (MtgA) [QWD39250.1]; G6669_00495 [QWD39126.1]
GT83 (1): G6669_04445 [QWD39838.1]
GT104 (1): G6669_04340 (EarP) [QWD39819.1]
GT114 (2): G6669_00700 [QWD39164.1]; G6669_01610 [QWD39328.1]
GT119 (2): G6669_00905 (FtsW) [QWD39202.1]; G6669_01890 (RodA) [QWD39377.1]
GTnc (1): G6669_01315 [QWD39276.1]
CE11 (1): G6669_00945 [QWD40635.1]
CBM50 (1): G6669_06835 [QWD40253.1]